One subsystem of AGORA2 Loktanella vestfoldensis SMR4r, a genome-scale metabolic model of Loktanella vestfoldensis SMR4r, version 2.01: 24 reactions and 31 genes.
Reactions are grouped by the subsystem they have in other AGORA2 strains.

1. alcohol dehydrogenase (ethanol), EC 1.1.1.1, 1.1.1.71
   Ethanol + NAD+ <=> Acetaldehyde + H+ + NADH  (cytoplasm)
   Genes: LOKVESSMR4R_RS19345 or LOKVESSMR4R_RS11135

2. Aldehyde Dehydrogenase (Acetaldehyde, NAD), EC 1.2.1.3, 1.2.1.5
   Acetaldehyde + H2O + NAD+ => Acetate + 2 H+ + NADH  (cytoplasm)
   Genes: LOKVESSMR4R_RS02105 or LOKVESSMR4R_RS01725 or LOKVESSMR4R_RS18185 or LOKVESSMR4R_RS11395

3. Acetyl Coenzyme A Synthetase, EC 6.2.1.1
   Acetate + ATP + CoA => Acetyl-CoA + AMP + Diphosphate  (cytoplasm)
   Genes: LOKVESSMR4R_RS16625 or LOKVESSMR4R_RS02445

4. pyruvate dehydrogenase (dihydrolipoamide) reversible, EC 2.3.1.12
   S-Acetyldihydrolipoamide + CoA <=> Acetyl-CoA + dihydrolipoamide  (cytoplasm)
   Genes: LOKVESSMR4R_RS16170 or LOKVESSMR4R_RS16160 or LOKVESSMR4R_RS08410

5. pyruvate dehydrogenase (dihydrolipoamide dehydrogenase), EC 1.8.1.4
   dihydrolipoamide + NAD+ => H+ + lipoamide + NADH  (cytoplasm)
   Genes: LOKVESSMR4R_RS05990 or LOKVESSMR4R_RS13990

6. aldehyde dehydrogenase D glyceraldehyde NAD
   D-Glyceraldehyde + H2O + NAD+ => D-glycerate + 2 H+ + NADH  (cytoplasm)
   Genes: LOKVESSMR4R_RS18185 or LOKVESSMR4R_RS01725 or LOKVESSMR4R_RS02105 or LOKVESSMR4R_RS11395

7. Enolase, EC 4.2.1.11
   D-Glycerate 2-phosphate <=> H2O + Phosphoenolpyruvate  (cytoplasm)
   Genes: LOKVESSMR4R_RS06255

8. Pyruvate Kinase, EC 2.7.1.40
   ADP + H+ + Phosphoenolpyruvate => ATP + Pyruvate  (cytoplasm)
   Genes: LOKVESSMR4R_RS01430

9. L-Lactate Dehydrogenase, EC 1.1.1.27
   L-lactate + NAD+ <=> H+ + NADH + Pyruvate  (cytoplasm)
   Genes: LOKVESSMR4R_RS10950 or LOKVESSMR4R_RS04840

10. Pyruvate,phosphate dikinase., EC 2.7.9.1
   ATP + phosphate + Pyruvate => AMP + H+ + Phosphoenolpyruvate + Diphosphate  (cytoplasm)
   Genes: LOKVESSMR4R_RS05095

11. Fructose-Bisphosphate Aldolase, EC 4.1.2.13
   D-Fructose 1,6-bisphosphate <=> Dihydroxyacetone phosphate + Glyceraldehyde 3-phosphate  (cytoplasm)
   Genes: LOKVESSMR4R_RS08390

12. Triose-Phosphate Isomerase, EC 5.3.1.1
   Dihydroxyacetone phosphate <=> Glyceraldehyde 3-phosphate  (cytoplasm)
   Genes: LOKVESSMR4R_RS05795

13. Glyceraldehyde-3-Phosphate Dehydrogenase, EC 1.2.1.12, 1.2.1.59
   Glyceraldehyde 3-phosphate + NAD+ + phosphate <=> 3-Phospho-D-glyceroyl phosphate + H+ + NADH  (cytoplasm)
   Genes: LOKVESSMR4R_RS14800 or LOKVESSMR4R_RS06040 or LOKVESSMR4R_RS09780 or LOKVESSMR4R_RS06045

14. D-Glyceraldehyde-3-phosphate:NADP+ oxidoreductase(phosphorylating), EC 1.2.1.13, 1.2.1.59
   Glyceraldehyde 3-phosphate + NADP+ + phosphate <=> 3-Phospho-D-glyceroyl phosphate + H+ + NADPH  (cytoplasm)
   Genes: LOKVESSMR4R_RS06045 or LOKVESSMR4R_RS06040

15. Phosphoglycerate Kinase, EC 2.7.2.3
   3-Phospho-D-glycerate + ATP <=> 3-Phospho-D-glyceroyl phosphate + ADP  (cytoplasm)
   Genes: LOKVESSMR4R_RS08385

16. Fructose-Bisphosphatase, EC 3.1.3.11
   D-Fructose 1,6-bisphosphate + H2O => D-Fructose 6-phosphate + phosphate  (cytoplasm)
   Genes: LOKVESSMR4R_RS10380

17. beta-D-Glucose 6-phosphate ketol-isomerase, EC 5.3.1.9
   beta-D-glucose 6-phosphate <=> D-Fructose 6-phosphate  (cytoplasm)
   Genes: LOKVESSMR4R_RS06360

18. Glucose-6-Phosphate Isomerase, EC 5.3.1.9
   D-Glucose 6-phosphate <=> D-Fructose 6-phosphate  (cytoplasm)
   Genes: LOKVESSMR4R_RS06360

19. aldose 1-epimerase (glucose), reversible, EC 5.1.3.3
   beta D-glucose <=> D-glucose  (cytoplasm)
   Genes: LOKVESSMR4R_RS11625

20. Hexokinase (D-Glucose:ATP), EC 2.7.1.1, 2.7.1.2
   ATP + D-glucose => ADP + D-Glucose 6-phosphate + H+  (cytoplasm)
   Genes: LOKVESSMR4R_RS06405

21. alpha-D-Glucose 6-phosphate ketol-isomerase, EC 5.3.1.9
   D-Glucose 6-phosphate <=> beta-D-glucose 6-phosphate  (cytoplasm)
   Genes: LOKVESSMR4R_RS06360

22. Phosphoglucomutase, EC 5.4.2.2, 5.4.2.5, 5.4.2.8
   D-Glucose 1-phosphate <=> D-Glucose 6-phosphate  (cytoplasm)
   Genes: LOKVESSMR4R_RS09555

23. ATPD-glucose 6-phosphotransferase, EC 2.7.1.1
   ATP + beta D-glucose => ADP + beta-D-glucose 6-phosphate + H+  (cytoplasm)
   Genes: LOKVESSMR4R_RS06405

24. Phosphoglycerate Mutase, EC 5.4.2.1, 5.4.2.11, 5.4.2.12
   D-Glycerate 2-phosphate <=> 3-Phospho-D-glycerate  (cytoplasm)
   Genes: LOKVESSMR4R_RS14470

Subsystem: Glycolysis/gluconeogenesis